Pathway: Fatty acid biosynthesis - Qipengyuania citrea
KEGG pathway qci00061
Organism: Qipengyuania citrea (Prokaryotes > Bacteria > Alphaproteobacteria > Qipengyuania)
Derived from the reference map by orthology, which does not show that the pathway is active here.
Class: Metabolism > Lipid metabolism

Fatty acid biosynthesis, elongation (module M00083, complete in this genome)
1. Acetyl-[acyl-carrier protein] + Malonyl-[acyl-carrier protein] => Acetoacetyl-[acp]. Acetyl-[acyl-carrier protein] + Malonyl-[acyl-carrier protein] <=> Acetoacetyl-[acp] + CO2 + Acyl-carrier protein (R04355, EC 2.3.1.179). Catalysed by 3-oxoacyl-[acyl-carrier-protein] synthase II: fabF (NCF85_08540).
2. Acetoacetyl-[acp] <=> (3R)-3-Hydroxybutanoyl-[acyl-carrier protein]. (3R)-3-Hydroxybutanoyl-[acyl-carrier protein] + NADP+ <=> Acetoacetyl-[acp] + NADPH + H+ (R04533, EC 1.1.1.100). Catalysed by 3-oxoacyl-[acyl-carrier protein] reductase: NCF85_07115, fabG (NCF85_07285), NCF85_10505.
3. (3R)-3-Hydroxybutanoyl-[acyl-carrier protein] <=> But-2-enoyl-[acyl-carrier protein]. (3R)-3-Hydroxybutanoyl-[acyl-carrier protein] <=> But-2-enoyl-[acyl-carrier protein] + H2O (R04428, EC 4.2.1.59). Catalysed by 3-hydroxyacyl-[acyl-carrier-protein] dehydratase: fabZ (NCF85_08730).
4. But-2-enoyl-[acyl-carrier protein] <=> Butyryl-[acp]. Butyryl-[acp] + NAD+ <=> But-2-enoyl-[acyl-carrier protein] + NADH + H+ (R04429, EC 1.3.1.9). Catalysed by enoyl-[acyl-carrier protein] reductase I: fabI (NCF85_14460); enoyl-[acyl-carrier protein] reductase II: NCF85_12445. Alternatively: Butyryl-[acp] + NADP+ <=> But-2-enoyl-[acyl-carrier protein] + NADPH + H+ (R04430, EC 1.3.1.10). Catalysed by enoyl-[acyl-carrier protein] reductase I: fabI.
5. Butyryl-[acp] + Malonyl-[acyl-carrier protein] => 3-Oxohexanoyl-[acp]. Butyryl-[acp] + Malonyl-[acyl-carrier protein] <=> 3-Oxohexanoyl-[acp] + CO2 + Acyl-carrier protein (R04952, EC 2.3.1.179). Catalysed by 3-oxoacyl-[acyl-carrier-protein] synthase II: fabF.
6. 3-Oxohexanoyl-[acp] <=> (3R)-3-Hydroxyhexanoyl-[acyl-carrier protein]. (3R)-3-Hydroxyhexanoyl-[acyl-carrier protein] + NADP+ <=> 3-Oxohexanoyl-[acp] + NADPH + H+ (R04953, EC 1.1.1.100). Catalysed by 3-oxoacyl-[acyl-carrier protein] reductase: NCF85_07115, fabG, NCF85_10505.
7. (3R)-3-Hydroxyhexanoyl-[acyl-carrier protein] <=> trans-Hex-2-enoyl-[acp]. (3R)-3-Hydroxyhexanoyl-[acyl-carrier protein] <=> trans-Hex-2-enoyl-[acp] + H2O (R04954, EC 4.2.1.59). Catalysed by 3-hydroxyacyl-[acyl-carrier-protein] dehydratase: fabZ.
8. trans-Hex-2-enoyl-[acp] <=> Hexanoyl-[acp]. Hexanoyl-[acp] + NAD+ <=> trans-Hex-2-enoyl-[acp] + NADH + H+ (R04955, EC 1.3.1.9). Catalysed by enoyl-[acyl-carrier protein] reductase I: fabI; enoyl-[acyl-carrier protein] reductase II: NCF85_12445. Alternatively: Hexanoyl-[acp] + NADP+ <=> trans-Hex-2-enoyl-[acp] + NADPH + H+ (R04956, EC 1.3.1.10). Catalysed by enoyl-[acyl-carrier protein] reductase I: fabI.
9. Hexanoyl-[acp] + Malonyl-[acyl-carrier protein] => 3-Oxooctanoyl-[acp]. Hexanoyl-[acp] + Malonyl-[acyl-carrier protein] <=> 3-Oxooctanoyl-[acp] + CO2 + Acyl-carrier protein (R04957, EC 2.3.1.179). Catalysed by 3-oxoacyl-[acyl-carrier-protein] synthase II: fabF.
10. 3-Oxooctanoyl-[acp] <=> (3R)-3-Hydroxyoctanoyl-[acyl-carrier protein]. (3R)-3-Hydroxyoctanoyl-[acyl-carrier protein] + NADP+ <=> 3-Oxooctanoyl-[acp] + NADPH + H+ (R04536, EC 1.1.1.100). Catalysed by 3-oxoacyl-[acyl-carrier protein] reductase: NCF85_07115, fabG, NCF85_10505.
11. (3R)-3-Hydroxyoctanoyl-[acyl-carrier protein] <=> trans-Oct-2-enoyl-[acp]. (3R)-3-Hydroxyoctanoyl-[acyl-carrier protein] <=> trans-Oct-2-enoyl-[acp] + H2O (R04537, EC 4.2.1.59). Catalysed by 3-hydroxyacyl-[acyl-carrier-protein] dehydratase: fabZ.
12. trans-Oct-2-enoyl-[acp] <=> Octanoyl-[acp]. Octanoyl-[acp] + NAD+ <=> trans-Oct-2-enoyl-[acp] + NADH + H+ (R04958, EC 1.3.1.9). Catalysed by enoyl-[acyl-carrier protein] reductase I: fabI; enoyl-[acyl-carrier protein] reductase II: NCF85_12445. Alternatively: Octanoyl-[acp] + NADP+ <=> trans-Oct-2-enoyl-[acp] + NADPH + H+ (R04959, EC 1.3.1.10). Catalysed by enoyl-[acyl-carrier protein] reductase I: fabI.
13. Octanoyl-[acp] + Malonyl-[acyl-carrier protein] => 3-Oxodecanoyl-[acp]. Octanoyl-[acp] + Malonyl-[acyl-carrier protein] <=> 3-Oxodecanoyl-[acp] + CO2 + Acyl-carrier protein (R04960, EC 2.3.1.179). Catalysed by 3-oxoacyl-[acyl-carrier-protein] synthase II: fabF.
14. 3-Oxodecanoyl-[acp] <=> (3R)-3-Hydroxydecanoyl-[acyl-carrier protein]. (3R)-3-Hydroxydecanoyl-[acyl-carrier protein] + NADP+ <=> 3-Oxodecanoyl-[acp] + NADPH (R04534, EC 1.1.1.100). Catalysed by 3-oxoacyl-[acyl-carrier protein] reductase: NCF85_07115, fabG, NCF85_10505.
15. (3R)-3-Hydroxydecanoyl-[acyl-carrier protein] <=> trans-Dec-2-enoyl-[acp]. (3R)-3-Hydroxydecanoyl-[acyl-carrier protein] <=> trans-Dec-2-enoyl-[acp] + H2O (R04535, EC 4.2.1.59). Catalysed by 3-hydroxyacyl-[acyl-carrier-protein] dehydratase: fabZ.
16. trans-Dec-2-enoyl-[acp] <=> Decanoyl-[acp]. Decanoyl-[acp] + NAD+ <=> trans-Dec-2-enoyl-[acp] + NADH + H+ (R04961, EC 1.3.1.9). Catalysed by enoyl-[acyl-carrier protein] reductase I: fabI; enoyl-[acyl-carrier protein] reductase II: NCF85_12445. Alternatively: Decanoyl-[acp] + NADP+ <=> trans-Dec-2-enoyl-[acp] + NADPH + H+ (R04962, EC 1.3.1.10). Catalysed by enoyl-[acyl-carrier protein] reductase I: fabI.
17. Decanoyl-[acp] + Malonyl-[acyl-carrier protein] => 3-Oxododecanoyl-[acp]. Decanoyl-[acp] + Malonyl-[acyl-carrier protein] <=> 3-Oxododecanoyl-[acp] + CO2 + Acyl-carrier protein (R04963, EC 2.3.1.179). Catalysed by 3-oxoacyl-[acyl-carrier-protein] synthase II: fabF.
18. 3-Oxododecanoyl-[acp] <=> (3R)-3-Hydroxydodecanoyl-[acyl-carrier protein]. (3R)-3-Hydroxydodecanoyl-[acyl-carrier protein] + NADP+ <=> 3-Oxododecanoyl-[acp] + NADPH + H+ (R04964, EC 1.1.1.100). Catalysed by 3-oxoacyl-[acyl-carrier protein] reductase: NCF85_07115, fabG, NCF85_10505.
19. (3R)-3-Hydroxydodecanoyl-[acyl-carrier protein] <=> trans-Dodec-2-enoyl-[acp]. (3R)-3-Hydroxydodecanoyl-[acyl-carrier protein] <=> trans-Dodec-2-enoyl-[acp] + H2O (R04965, EC 4.2.1.59). Catalysed by 3-hydroxyacyl-[acyl-carrier-protein] dehydratase: fabZ.
20. trans-Dodec-2-enoyl-[acp] <=> Dodecanoyl-[acyl-carrier protein]. Dodecanoyl-[acyl-carrier protein] + NAD+ <=> trans-Dodec-2-enoyl-[acp] + NADH + H+ (R04724, EC 1.3.1.9). Catalysed by enoyl-[acyl-carrier protein] reductase I: fabI; enoyl-[acyl-carrier protein] reductase II: NCF85_12445. Alternatively: Dodecanoyl-[acyl-carrier protein] + NADP+ <=> trans-Dodec-2-enoyl-[acp] + NADPH + H+ (R04725, EC 1.3.1.10). Catalysed by enoyl-[acyl-carrier protein] reductase I: fabI.
21. Dodecanoyl-[acyl-carrier protein] + Malonyl-[acyl-carrier protein] => 3-Oxotetradecanoyl-[acp]. Dodecanoyl-[acyl-carrier protein] + Malonyl-[acyl-carrier protein] <=> 3-Oxotetradecanoyl-[acp] + CO2 + Acyl-carrier protein (R04726, EC 2.3.1.179). Catalysed by 3-oxoacyl-[acyl-carrier-protein] synthase II: fabF.
22. 3-Oxotetradecanoyl-[acp] <=> (3R)-3-Hydroxytetradecanoyl-[acyl-carrier protein]. (3R)-3-Hydroxytetradecanoyl-[acyl-carrier protein] + NADP+ <=> 3-Oxotetradecanoyl-[acp] + NADPH + H+ (R04566, EC 1.1.1.100). Catalysed by 3-oxoacyl-[acyl-carrier protein] reductase: NCF85_07115, fabG, NCF85_10505.
23. (3R)-3-Hydroxytetradecanoyl-[acyl-carrier protein] <=> trans-Tetradec-2-enoyl-[acp]. (3R)-3-Hydroxytetradecanoyl-[acyl-carrier protein] <=> trans-Tetradec-2-enoyl-[acp] + H2O (R04568, EC 4.2.1.59). Catalysed by 3-hydroxyacyl-[acyl-carrier-protein] dehydratase: fabZ.
24. trans-Tetradec-2-enoyl-[acp] <=> Tetradecanoyl-[acp]. Tetradecanoyl-[acp] + NAD+ <=> trans-Tetradec-2-enoyl-[acp] + NADH + H+ (R04966, EC 1.3.1.9). Catalysed by enoyl-[acyl-carrier protein] reductase I: fabI; enoyl-[acyl-carrier protein] reductase II: NCF85_12445. Alternatively: Tetradecanoyl-[acp] + NADP+ <=> trans-Tetradec-2-enoyl-[acp] + NADPH + H+ (R04967, EC 1.3.1.10). Catalysed by enoyl-[acyl-carrier protein] reductase I: fabI.
25. Tetradecanoyl-[acp] + Malonyl-[acyl-carrier protein] => 3-Oxohexadecanoyl-[acp]. Tetradecanoyl-[acp] + Malonyl-[acyl-carrier protein] <=> 3-Oxohexadecanoyl-[acp] + CO2 + Acyl-carrier protein (R04968, EC 2.3.1.179). Catalysed by 3-oxoacyl-[acyl-carrier-protein] synthase II: fabF.
26. 3-Oxohexadecanoyl-[acp] <=> (3R)-3-Hydroxypalmitoyl-[acyl-carrier protein]. (3R)-3-Hydroxypalmitoyl-[acyl-carrier protein] + NADP+ <=> 3-Oxohexadecanoyl-[acp] + NADPH + H+ (R04543, EC 1.1.1.100). Catalysed by 3-oxoacyl-[acyl-carrier protein] reductase: NCF85_07115, fabG, NCF85_10505.
27. (3R)-3-Hydroxypalmitoyl-[acyl-carrier protein] <=> trans-Hexadec-2-enoyl-[acp]. (3R)-3-Hydroxypalmitoyl-[acyl-carrier protein] <=> trans-Hexadec-2-enoyl-[acp] + H2O (R04544, EC 4.2.1.59). Catalysed by 3-hydroxyacyl-[acyl-carrier-protein] dehydratase: fabZ.
28. trans-Hexadec-2-enoyl-[acp] <=> Hexadecanoyl-[acp]. Hexadecanoyl-[acp] + NAD+ <=> trans-Hexadec-2-enoyl-[acp] + NADH + H+ (R04969, EC 1.3.1.9). Catalysed by enoyl-[acyl-carrier protein] reductase I: fabI; enoyl-[acyl-carrier protein] reductase II: NCF85_12445. Alternatively: Hexadecanoyl-[acp] + NADP+ <=> trans-Hexadec-2-enoyl-[acp] + NADPH + H+ (R04970, EC 1.3.1.10). Catalysed by enoyl-[acyl-carrier protein] reductase I: fabI.

Fatty acid biosynthesis, initiation (module M00082, complete in this genome)
1. Acetyl-CoA <=> Malonyl-CoA. ATP + Acetyl-CoA + HCO3- <=> ADP + Orthophosphate + Malonyl-CoA (R00742, EC 6.4.1.2). Catalysed by acetyl-CoA carboxylase, biotin carboxylase subunit: accC (NCF85_09070); acetyl-CoA carboxylase carboxyl transferase subunit alpha: NCF85_04605; acetyl-CoA carboxylase carboxyl transferase subunit beta: accD (NCF85_07575); acetyl-CoA carboxylase biotin carboxyl carrier protein: accB (NCF85_09065).
2. Malonyl-CoA => Malonyl-[acyl-carrier protein]. Malonyl-CoA + Acyl-carrier protein <=> CoA + Malonyl-[acyl-carrier protein] (R01626, EC 2.3.1.39). Catalysed by [acyl-carrier-protein] S-malonyltransferase: fabD (NCF85_07290).
3. From the substrate of step 1: Acetyl-CoA => Acetyl-[acyl-carrier protein]. Reaction R01624. No gene is listed for this step.
4. Acetyl-[acyl-carrier protein] + Malonyl-[acyl-carrier protein] => Acetoacetyl-[acp]. Reaction R04355 (fabF), as in step 1 of module M00083.
  Alternative to steps 3-4: Acetyl-CoA + Malonyl-[acyl-carrier protein] => Acetoacetyl-[acp]. Acetyl-CoA + Malonyl-[acyl-carrier protein] <=> Acetoacetyl-[acp] + CoA + CO2 (R10707, EC 2.3.1.180). Catalysed by 3-oxoacyl-[acyl-carrier-protein] synthase III: NCF85_03365.

Further reactions
  Hexadecanoic acid => Palmitoyl-CoA. ATP + Hexadecanoic acid + CoA <=> AMP + Palmitoyl-CoA + Diphosphate (R01280, EC 6.2.1.3). Catalysed by long-chain-fatty-acid---CoA ligase: NCF85_14525, NCF85_14910.
  Acyl-[acyl-carrier protein] + Malonyl-[acyl-carrier protein] => 3-Oxoacyl-[acyl-carrier protein]. Acyl-[acyl-carrier protein] + Malonyl-[acyl-carrier protein] <=> 3-Oxoacyl-[acyl-carrier protein] + CO2 + Acyl-carrier protein (R02768, EC 2.3.1.179). Catalysed by 3-oxoacyl-[acyl-carrier-protein] synthase II: fabF.
  3-Oxoacyl-[acyl-carrier protein] <=> (3R)-3-Hydroxyacyl-[acyl-carrier protein]. (3R)-3-Hydroxyacyl-[acyl-carrier protein] + NADP+ <=> 3-Oxoacyl-[acyl-carrier protein] + NADPH + H+ (R02767, EC 1.1.1.100). Catalysed by 3-oxoacyl-[acyl-carrier protein] reductase: NCF85_07115, fabG, NCF85_10505.
  (3R)-3-Hydroxyacyl-[acyl-carrier protein] <=> trans-2,3-Dehydroacyl-[acyl-carrier protein]. (3R)-3-Hydroxyacyl-[acyl-carrier protein] <=> trans-2,3-Dehydroacyl-[acyl-carrier protein] + H2O (R10208, EC 4.2.1.59). Catalysed by 3-hydroxyacyl-[acyl-carrier-protein] dehydratase: fabZ.
  trans-2,3-Dehydroacyl-[acyl-carrier protein] <=> Acyl-[acyl-carrier protein]. Acyl-[acyl-carrier protein] + NAD+ <=> trans-2,3-Dehydroacyl-[acyl-carrier protein] + NADH + H+ (R01403, EC 1.3.1.9). Catalysed by enoyl-[acyl-carrier protein] reductase I: fabI; enoyl-[acyl-carrier protein] reductase II: NCF85_12445.
  trans-2,3-Dehydroacyl-[acyl-carrier protein] <=> Acyl-[acyl-carrier protein]. Acyl-[acyl-carrier protein] + NADP+ <=> trans-2,3-Dehydroacyl-[acyl-carrier protein] + NADPH + H+ (R01404, EC 1.3.1.10). Catalysed by enoyl-[acyl-carrier protein] reductase I: fabI.
  Hexadecanoyl-[acp] + Malonyl-[acyl-carrier protein] => 3-Oxostearoyl-[acp]. Hexadecanoyl-[acp] + Malonyl-[acyl-carrier protein] <=> 3-Oxostearoyl-[acp] + Acyl-carrier protein + CO2 (R07762, EC 2.3.1.179). Catalysed by 3-oxoacyl-[acyl-carrier-protein] synthase II: fabF.
  3-Oxostearoyl-[acp] <=> (3R)-3-Hydroxyoctadecanoyl-[acyl-carrier protein]. 3-Oxostearoyl-[acp] + NADPH + H+ <=> (3R)-3-Hydroxyoctadecanoyl-[acyl-carrier protein] + NADP+ (R07763, EC 1.1.1.100). Catalysed by 3-oxoacyl-[acyl-carrier protein] reductase: NCF85_07115, fabG, NCF85_10505.
  (3R)-3-Hydroxyoctadecanoyl-[acyl-carrier protein] <=> (2E)-Octadecenoyl-[acp]. (3R)-3-Hydroxyoctadecanoyl-[acyl-carrier protein] <=> (2E)-Octadecenoyl-[acp] + H2O (R07764, EC 2.3.1.-, 4.2.1.-). Catalysed by 3-hydroxyacyl-[acyl-carrier-protein] dehydratase: fabZ.
  (2E)-Octadecenoyl-[acp] <=> Octadecanoyl-[acyl-carrier protein]. (2E)-Octadecenoyl-[acp] + NADH + H+ <=> Octadecanoyl-[acyl-carrier protein] + NAD+ (R07765, EC 1.3.1.9). Catalysed by enoyl-[acyl-carrier protein] reductase I: fabI; enoyl-[acyl-carrier protein] reductase II: NCF85_12445.
  Long-chain fatty acid => Long-chain acyl-CoA. ATP + Long-chain fatty acid + CoA <=> AMP + Diphosphate + Long-chain acyl-CoA (R00390, EC 6.2.1.3). Catalysed by long-chain-fatty-acid---CoA ligase: NCF85_14525, NCF85_14910.

Other genes on the map
  NCF85_06865: phosphopantetheine-binding protein [K02078]
  NCF85_07795: acyl carrier protein [K02078]
  NCF85_08545: acyl carrier protein [K02078]
  NCF85_13920: acyl carrier protein [K02078]

Compounds on the reference map, across all species
Acetyl-CoA; Malonyl-CoA; Palmitoyl-CoA; Acyl-[acyl-carrier protein]; Acyl-carrier protein; Hexadecanoic acid; Malonate; Long-chain fatty acid; 3-Oxoacyl-[acyl-carrier protein]; trans-2,3-Dehydroacyl-[acyl-carrier protein]; (9Z)-Octadecenoic acid; Oleoyl-[acyl-carrier protein]; Malonyl-[acyl-carrier protein]; (3R)-3-Hydroxyacyl-[acyl-carrier protein]; Octadecanoic acid; Decanoic acid; Dodecanoic acid; Long-chain acyl-CoA; Acetyl-[acyl-carrier protein]; Octadecanoyl-[acyl-carrier protein]; cis-Dec-3-enoyl-[acp]; But-2-enoyl-[acyl-carrier protein]; (3R)-3-Hydroxybutanoyl-[acyl-carrier protein]; (3R)-3-Hydroxydecanoyl-[acyl-carrier protein]; (3R)-3-Hydroxyoctanoyl-[acyl-carrier protein]; (3R)-3-Hydroxypalmitoyl-[acyl-carrier protein]; (3R)-3-Hydroxytetradecanoyl-[acyl-carrier protein]; Dodecanoyl-[acyl-carrier protein]; Acetoacetyl-[acp]; Butyryl-[acp]; 3-Oxohexanoyl-[acp]; (3R)-3-Hydroxyhexanoyl-[acyl-carrier protein]; trans-Hex-2-enoyl-[acp]; Hexanoyl-[acp]; 3-Oxooctanoyl-[acp]; trans-Oct-2-enoyl-[acp]; Octanoyl-[acp]; 3-Oxodecanoyl-[acp]; trans-Dec-2-enoyl-[acp]; Decanoyl-[acp]; 3-Oxododecanoyl-[acp]; (3R)-3-Hydroxydodecanoyl-[acyl-carrier protein]; trans-Dodec-2-enoyl-[acp]; 3-Oxotetradecanoyl-[acp]; trans-Tetradec-2-enoyl-[acp]; Tetradecanoyl-[acp]; 3-Oxohexadecanoyl-[acp]; trans-Hexadec-2-enoyl-[acp]; Hexadecanoyl-[acp]; Octanoic acid; Tetradecanoic acid; (9Z)-Hexadecenoic acid; 3-Oxostearoyl-[acp]; (3R)-3-Hydroxyoctadecanoyl-[acyl-carrier protein]; (2E)-Octadecenoyl-[acp]; Hexadecenoyl-[acyl-carrier protein]; Long-chain acyl-[acyl-carrier protein]; n-7 Unsaturated acyl-[acyl-carrier protein]

Modules complete in this genome
  beta-Oxidation, acyl-CoA synthesis (M00086)
  Fatty acid biosynthesis, initiation (M00082)
  Fatty acid biosynthesis, elongation (M00083)

Related pathways
  Citrate cycle (TCA cycle); Fatty acid degradation; Mycolic acid biosynthesis; beta-Alanine metabolism; Glycerolipid metabolism; Glycerophospholipid metabolism; Pyruvate metabolism; Lipoic acid metabolism
